EMBL GEMs Lentzea guizhouensis DHS C013: NAD Metabolism
Organism: Lentzea guizhouensis DHS C013
4 reactions and 2 genes.
The model file names no subsystems; reactions are grouped by the subsystem or pathway that their identifiers have in BiGG, VMH, KEGG or MetaCyc, so a group may be only a fragment of its pathway.

1. Nicotinate-mononucleotide adenylyltransferase (NADS2), EC 6.3.5.1
   ATP + Deamino-NAD+ + L-Glutamine + H2O → AMP + L-Glutamate + H+ + NAD+ + Diphosphate  (cytosol)
   Genes: WP_065914535.1

2. Nicotinamide ribonucleotide phosphohydrolase (NMNHYD), EC 3.1.3.5
   H2O + NMN → Phosphate + N Ribosylnicotinamide C11H15N2O5  (cytosol)
   Genes: WP_065919729.1

3. Nicotinate D-ribonucleotide synthase (ATP) (NICRNS), EC 2.7.1.173
   ATP + Nicotinate D-ribonucleoside → ADP + H+ + Nicotinate D-ribonucleotide  (cytosol)
   Genes: WP_065919729.1

4. 5'-nucleotidase (NT5C), EC 3.1.3.5
   H2O + Nicotinate D-ribonucleotide → Phosphate + Nicotinate D-ribonucleoside  (cytosol)